Organism: Granulicella mallensis MP5ACTX8. Proteins placed by automatic annotation (unreviewed entries).

Member: methylisocitrate lyase (EC 4.1.3.30). Genes: prpB (AciX8_0339, G8P1F5)
  (2S,3R)-3-hydroxybutane-1,2,3-tricarboxylate = pyruvate + succinate [RHEA:16809]

Pathway: propanoate degradation (organic acid metabolism) in Granulicella mallensis MP5ACTX8.
